Sulfur relay system - Mycobacterium kansasii ATCC 12478
KEGG pathway mkn04122
Organism: Mycobacterium kansasii ATCC 12478 (Prokaryotes > Bacteria > Actinomycetota > Mycobacterium)
The steps and any description are KEGG's general ones. This genome's genes are matched to them by orthology.
Only part of this genome's gene assignments is listed here.
Class: Genetic Information Processing > Folding, sorting and degradation

Ubiquitin and ubiquitin-like proteins (Ubls) are signalling messengers that control many cellular functions, such as cell proliferation, apoptosis, and DNA repair. It is suggested that Ub-protein modification evolved from prokaryotic sulfurtransfer systems. Molybdenum cofactor (Moco) and thiamin are sulfur-containing cofactors whose biosynthesis includes a key sulfur transfer step that uses unique sulfur carrier proteins, MoaD and ThiS. Ubiquitin, MoaD, and ThiS are all structurally related proteins whose C-termini are activated through adenylation by homologous E1-like enzymes. s2T biosynthesis may share similar chemistry with Moco and thiamin synthesis. In Saccharomyces cerevisiae, Urm1 and Uba4 function as part of a ubl protein conjugation system, though they have sequence homology to bacterial sulfur-transfer enzymes and the ability to function in sulfur transfer.

## Interactions and regulation (reference wiring, genes placed by orthology)
MKAN_15530 [iscS]/MKAN_23425 [iscS] activates MKAN_04000 [TST]/MKAN_10720 [TST]/MKAN_21030 [TST].
MKAN_15530 [iscS]/MKAN_23425 [iscS] activates MKAN_21700 [moeZR].

## Genes
MKAN_23430: thiouridylase [K00566; EC 2.8.1.13]
MKAN_04000: thiosulfate sulfurtransferase [K01011; EC 2.8.1.1, 2.8.1.2]
MKAN_10720: thiosulfate sulfurtransferase [K01011; EC 2.8.1.1, 2.8.1.2]
MKAN_21030: thiosulfate sulfurtransferase [K01011; EC 2.8.1.1, 2.8.1.2]
MKAN_09555: molybdenum cofactor biosynthesis protein MoaE [K03635; EC 2.8.1.12]
MKAN_09565: molybdenum cofactor biosynthesis protein MoaC [K03637; EC 4.6.1.17]
MKAN_09540: molybdenum cofactor biosynthesis protein MoeA [K03639; EC 4.1.99.22]
MKAN_15530: aminotransferase [K04487; EC 2.8.1.7]
MKAN_23425: cysteine desulfarase [K04487; EC 2.8.1.7]
MKAN_06215: peptidase [K21140; EC 3.13.1.6]
MKAN_21700: molybdopterin biosynthesis MoeZ [K21147; EC 2.7.7.80, 2.7.7.-, 2.8.1.11, 2.8.1.-]
MKAN_06205: O-phosphoserine sulfhydrylase [K21148; EC 2.5.1.113]
